EMBL GEMs Vibrio tubiashii ATCC 19109: genome-scale metabolic model of Vibrio tubiashii ATCC 19109
Built automatically with CarveMe from the RefSeq genome (Machado et al. 2018, PMID 30192979).

The model has 2094 reactions, 1402 metabolites and 1082 genes. Metabolites by compartment: cytosol 845, periplasm 303, extracellular space 254.
The model file names no subsystems; reactions are grouped by the subsystem or pathway that their identifiers have in BiGG, VMH, KEGG or MetaCyc, so a group may be only a fragment of its pathway.

Subsystems (reactions, genes):
- Exchange and demand reactions: 252, 0
- Transport, Outer Membrane Porin: 199, 9
- Transport, Inner Membrane: 169, 108
- Cofactor and Prosthetic Group Biosynthesis: 169, 166
- Glycerophospholipid metabolism: 146, 24
- Nucleotide Salvage Pathway: 134, 82
- Alternate Carbon Metabolism: 108, 103
- Cell Envelope Biosynthesis: 107, 42
- Transport: 75, 108
- Membrane Lipid Metabolism: 55, 33
- Inorganic Ion Transport and Metabolism: 45, 35
- Transport, extracellular: 43, 35
- Lipopolysaccharide Biosynthesis / Recycling: 42, 33
- Transport, Outer Membrane: 37, 19
- Arginine and proline metabolism: 32, 32
- Murein Recycling: 30, 29
- Oxidative Phosphorylation: 30, 40
- Purine and Pyrimidine Biosynthesis: 23, 25
- Glycolysis / Gluconeogenesis: 22, 32
- Tyrosine, Tryptophan, and Phenylalanine Metabolism: 21, 22
- Valine, leucine, and isoleucine metabolism: 19, 17
- Methionine Metabolism: 17, 18
- Reactions with no subsystem: 17, 12
- PHAs Metabolism: 16, 2
- Histidine metabolism: 15, 16
- Cysteine Metabolism: 13, 28
- Nitrogen metabolism: 13, 18
- Threonine and Lysine Metabolism: 13, 20
- Pentose phosphate pathway: 13, 14
- Citric Acid Cycle: 12, 22
- Murein Biosynthesis: 12, 7
- Pyruvate metabolism: 11, 15
- Folate Metabolism: 10, 8
- Carbohydrates and related molecules: 9, 5
- Alanine and Aspartate Metabolism: 9, 12
- Fatty Acid Metabolism: 8, 6
- Glycine and Serine Metabolism: 8, 16
- Tyrosine metabolism: 7, 4
- Anaplerotic Reactions: 7, 9
- 4 hydroxyphenylacetate catabolism: 6, 4
- Lysine metabolism: 6, 4
- Lipids: 5, 3
- Methylglyoxal Metabolism: 5, 8
- Amino acids and related molecules: 5, 2
- Glutamate metabolism: 5, 8
- NAD Metabolism: 5, 3
- Vitamins and Cofactor Biosynthesis: 4, 2
- Amino Acid Metabolism: 4, 4
- Glyoxylate Metabolism: 4, 3
- Glycerolipid metabolism: 3, 6
- Sulfur metabolism: 3, 4
- Glycine, serine, alanine, and threonine metabolism: 3, 5
- Fatty acid synthesis: 3, 2
- Aromatic Acid Breakdown: 2, 1
- Fatty Acid Degradation: 2, 2
- Propanoate metabolism: 2, 4
- Starch and sucrose metabolism: 2, 3
- Nucleotides: 2, 1
- Riboflavin metabolism: 2, 2
- Fructose and mannose metabolism: 2, 2
- Energy Metabolism: 2, 0
- Central Metabolism: 2, 3
- Glyoxylate and dicarboxylate metabolism: 2, 4
- Nitrite metabolism: 2, 2
- Biomass and maintenance functions: 2, 3
- Respiration: 2, 2
- Benzoate degradation: 1, 2
- Urea cycle and metabolism of amino groups: 1, 2
- IMP Biosynthesis: 1, 2
- Redox Metabolism: 1, 1
- ARG transport: 1, 1
- Glycine, serine and threonine metabolism: 1, 2
- Alternate Carbon and Nitrogen source, Amines and Polyamines Metabolism: 1, 1
- Cellulose Metabolism: 1, 1
- Other Amino Acid Metabolism: 1, 3
- Other function: 1, 1
- Pyrimidine metabolism: 1, 1
- Tetrahydrobiopterin: 1, 1
- Pyrimidine catabolism: 1, 1
- Valine, leucine and isoleucine degradation: 1, 0
- Fatty acid activation: 1, 1
- Wood Ljungadhl Pathway: 1, 1
- Calvin cycle/Pentose phosphate pathway: 1, 1
- Butanoate metabolism: 1, 1
- Terpenoid backbone biosynthesis: 1, 1
- Fatty acid elongation: 1, 2
- Polyprenyl Metabolism: 1, 1
- Inositol phosphate metabolism: 1, 1
- Inositol Metabolism: 1, 1
- Channel-type facilitator: 1, 1
- Other: 1, 0
- Nitrate Reduction Pathway: 1, 0
- Homogentisate Pathway: 1, 1
- Putative Transporters: 1, 1
- Raffinose Metabolism: 1, 1
- Secondary transporters: 1, 0
- Glycogen and sucrose metabolism: 1, 1
- Oxidoreduction of electron transfer metabolites: 1, 1
- SUCC transport: 1, 1
- FUM transport: 1, 2
- Cofactor and Prosthetic Group Metabolism: 1, 3
- Thiamine metabolism: 1, 1
- UREA CYCLE: 1, 3
- Transport, ABC system: 1, 5
- Nucleotides and nucleic acids: 1, 2

Biomass reaction Biomass reaction: 0.000215957 10-Formyltetrahydrofolate + 0.497466 L-Alanine + 0.000215957 S-Adenosyl-L-methionine + 0.286451 L-Arginine + 0.233442 L-Asparagine + 0.233442 L-Aspartate + 52.4155 ATP + 0.00504062 Calcium + 0.00504062 Chloride + 0.000557809 Coenzyme A + 9.68419e-05 Co2+ + 0.129292 CTP + 0.000686609 Cu2+ + 0.0886878 L-Cysteine + 0.0253397 DATP + 0.0261638 DCTP + 0.0261638 DGTP + 0.0253397 DTTP + 0.000215957 Flavin adenine dinucleotide oxidized + 0.00650293 Fe2+ + 0.00756142 Fe3+ + 0.254849 L-Glutamine + 0.254849 L-Glutamate + 0.59329 Glycine + 0.208303 GTP + 47.0666 H2O + 0.0917461 L-Histidine + 0.281354 L-Isoleucine + 0.189029 Potassium + 0.436303 L-Leucine + 0.332324 L-Lysine + 0.148832 L-Methionine + 0.00840103 Magnesium + 0.000215957 5,10-Methylenetetrahydrofolate + 0.000669178 Mn2+ + 9.68419e-05 Menaquinol 8 + 0.00177318 Nicotinamide adenine dinucleotide + 0.000432883 Nicotinamide adenine dinucleotide phosphate + 0.179414 L-Phenylalanine + 0.214074 L-Proline + 0.000215957 Pyridoxal 5'-phosphate + 0.000215957 Riboflavin + 0.208977 L-Serine + 0.004201 Sulfate + 0.000215957 5,6,7,8-Tetrahydrofolate + 0.000215957 Thiamine diphosphate + 0.245675 L-Threonine + 0.0550478 L-Tryptophan + 0.133541 L-Tyrosine + 0.0968419 Undecaprenyl-diphospho-N-acetylmuramoyl-(N-acetylglucosamine)-L-ala-D-glu-meso-2,6-diaminopimeloyl-D-ala-D-ala + 0.139553 UTP + 0.409798 L-Valine + 0.000330231 Zinc => 52.2462 ADP + 52.2462 H+ + 52.242 Phosphate + 0.749462 Diphosphate